# Carbohydrate metabolism > starch metabolism > biosynthesis > starch synthase activities > starch synthase (SSII)

Organism: Amborella trichopoda
Source: MapMan bin assignment (PLAZA 5.0)

Genes assigned to this bin (1):
- ATR0564G338

Identifier: 3.2.2.4.2
Parent bin: Carbohydrate metabolism > starch metabolism > biosynthesis > starch synthase activities
